# Oxidative phosphorylation - Bradyrhizobium zaerense LLZ17
KEGG pathway bral00190
Organism: Bradyrhizobium zaerense LLZ17
The steps and any description are KEGG's general ones. This genome's genes are matched to them by orthology.
Only part of this genome's gene assignments is listed here.
Class: Metabolism > Energy metabolism

Reactions
* Ubiquinone + NADH + H+ => Ubiquinol + NAD+. Ubiquinone + NADH + H+ + 4 H+ <=> Ubiquinol + NAD+ + 4 H+ (R11945, EC 7.1.1.2). Catalysed by NADH-quinone oxidoreductase subunit F: nuoF (AB8Z38_04985); NADH-quinone oxidoreductase subunit H: nuoH (AB8Z38_05000); NADH-quinone oxidoreductase subunit I: nuoI (AB8Z38_05005); NADH-quinone oxidoreductase subunit L: nuoL (AB8Z38_05020); NADH-quinone oxidoreductase subunit N: nuoN (AB8Z38_05030).

Other genes on the map
* ccoO (AB8Z38_12960): cytochrome c oxidase cbb3-type subunit II [K00405]
* ccoP (AB8Z38_12950): cytochrome c oxidase cbb3-type subunit III [K00406]
* atpA (AB8Z38_22305): F-type H+/Na+-transporting ATPase subunit alpha [K02111; EC 7.1.2.2, 7.2.2.1]
* atpD (AB8Z38_22295): F-type H+/Na+-transporting ATPase subunit beta [K02112; EC 7.1.2.2, 7.2.2.1]
* coxB (AB8Z38_26135): cytochrome c oxidase subunit II [K02275; EC 7.1.1.9]
* cyoB (AB8Z38_13200): cytochrome o ubiquinol oxidase subunit I [K02298; EC 7.1.1.3]
* cyoB (AB8Z38_21315): cytochrome o ubiquinol oxidase subunit I [K02298; EC 7.1.1.3]
* ppk2 (AB8Z38_35220): polyphosphate kinase [K22468; EC 2.7.4.34]

Modules complete in this genome
* Cytochrome c oxidase, cbb3-type (M00156)
* NADH:quinone oxidoreductase, prokaryotes (M00144)
* Cytochrome c oxidase, prokaryotes (M00155)
* F-type ATPase, prokaryotes and chloroplasts (M00157)
